IMP biosynthesis via de novo pathway in Serratia ficaria

Class: Purine metabolism. Proteins placed by automatic annotation (unreviewed entries).

Sub-pathway: IMP from 5-formamido-1-(5-phospho-D-ribosyl)imidazole-4-carboxamide
Step 1 of 1: IMP cyclohydrolase (EC 3.5.4.10); phosphoribosylaminoimidazolecarboxamide formyltransferase (EC 2.1.2.3). Genes: purH (SAMEA4384070_00283, A0A240AHU4)
  IMP + H2O = 5-formamido-1-(5-phospho-D-ribosyl)imidazole-4-carboxamide [RHEA:18445]
  (6R)-10-formyltetrahydrofolate + 5-amino-1-(5-phospho-beta-D-ribosyl)imidazole-4-carboxamide = 5-formamido-1-(5-phospho-D-ribosyl)imidazole-4-carboxamide + (6S)-5,6,7,8-tetrahydrofolate [RHEA:22192]

Sub-pathway: N(1)-(5-phospho-D-ribosyl)glycinamide from 5-phospho-alpha-D-ribose 1-diphosphate
Step 1 of 2: amidophosphoribosyltransferase (EC 2.4.2.14). Genes: purF (SAMEA4384070_03453, A0A240C939)
  5-phospho-beta-D-ribosylamine + L-glutamate + diphosphate = 5-phospho-alpha-D-ribose 1-diphosphate + L-glutamine + H2O [RHEA:14905]
Step 2 of 2: phosphoribosylamine--glycine ligase (EC 6.3.4.13). Genes: purD (SAMEA4384070_00282, A0A240AHN8)
  5-phospho-beta-D-ribosylamine + glycine + ATP = N(1)-(5-phospho-beta-D-ribosyl)glycinamide + ADP + phosphate + H(+) [RHEA:17453]

Sub-pathway: N(2)-formyl-N(1)-(5-phospho-D-ribosyl)glycinamide from N(1)-(5-phospho-D-ribosyl)glycinamide (10-formyl THF route)
Step 1 of 1: phosphoribosylglycinamide formyltransferase 1 (EC 2.1.2.2). Genes: purN (SAMEA4384070_03654, A0A240C746)
  N(1)-(5-phospho-beta-D-ribosyl)glycinamide + (6R)-10-formyltetrahydrofolate = N(2)-formyl-N(1)-(5-phospho-beta-D-ribosyl)glycinamide + (6S)-5,6,7,8-tetrahydrofolate + H(+) [RHEA:15053]

Sub-pathway: N(2)-formyl-N(1)-(5-phospho-D-ribosyl)glycinamide from N(1)-(5-phospho-D-ribosyl)glycinamide (formate route)
Step 1 of 1: phosphoribosylglycinamide formyltransferase 2 (EC 6.3.1.21). Genes: purT (SAMEA4384070_02850, A0A240C3T7)
  N(1)-(5-phospho-beta-D-ribosyl)glycinamide + formate + ATP = N(2)-formyl-N(1)-(5-phospho-beta-D-ribosyl)glycinamide + ADP + phosphate + H(+) [RHEA:24829]

Sub-pathway: 5-amino-1-(5-phospho-D-ribosyl)imidazole from N(2)-formyl-N(1)-(5-phospho-D-ribosyl)glycinamide
Step 1 of 2: phosphoribosylformylglycinamidine synthase (EC 6.3.5.3). Genes: purL (SAMEA4384070_03766, A0A240C7X7)
  N(2)-formyl-N(1)-(5-phospho-beta-D-ribosyl)glycinamide + L-glutamine + ATP + H2O = 2-formamido-N(1)-(5-O-phospho-beta-D-ribosyl)acetamidine + L-glutamate + ADP + phosphate + H(+) [RHEA:17129]
Step 2 of 2: phosphoribosylformylglycinamidine cyclo-ligase (EC 6.3.3.1). Genes: purM (SAMEA4384070_03653, A0A240C7W1)
  2-formamido-N(1)-(5-O-phospho-beta-D-ribosyl)acetamidine + ATP = 5-amino-1-(5-phospho-beta-D-ribosyl)imidazole + ADP + phosphate + H(+) [RHEA:23032]

Sub-pathway: 5-amino-1-(5-phospho-D-ribosyl)imidazole-4-carboxylate from 5-amino-1-(5-phospho-D-ribosyl)imidazole (N5-CAIR route)
Step 1 of 2: 5-(carboxyamino)imidazole ribonucleotide synthase (EC 6.3.4.18). Genes: purK (SAMEA4384070_01191, A0A240BHI9)
  5-amino-1-(5-phospho-beta-D-ribosyl)imidazole + hydrogencarbonate + ATP = 5-carboxyamino-1-(5-phospho-D-ribosyl)imidazole + ADP + phosphate + 2 H(+) [RHEA:19317]
Step 2 of 2: 5-(carboxyamino)imidazole ribonucleotide mutase (EC 5.4.99.18). Genes: purE (SAMEA4384070_01192, A0A240BJP7)
  5-carboxyamino-1-(5-phospho-D-ribosyl)imidazole + H(+) = 5-amino-1-(5-phospho-D-ribosyl)imidazole-4-carboxylate [RHEA:13193]

Sub-pathway: 5-amino-1-(5-phospho-D-ribosyl)imidazole-4-carboxamide from 5-amino-1-(5-phospho-D-ribosyl)imidazole-4-carboxylate
Step 1 of 2: phosphoribosylaminoimidazolesuccinocarboxamide synthase (EC 6.3.2.6). Genes: purC (SAMEA4384070_03631, A0A240C7B4)
  5-amino-1-(5-phospho-D-ribosyl)imidazole-4-carboxylate + L-aspartate + ATP = (2S)-2-[5-amino-1-(5-phospho-beta-D-ribosyl)imidazole-4-carboxamido]succinate + ADP + phosphate + 2 H(+) [RHEA:22628]
Step 2 of 2: adenylosuccinate lyase (EC 4.3.2.2). Genes: purB (SAMEA4384070_02096, A0A240BWP0)
  (2S)-2-[5-amino-1-(5-phospho-beta-D-ribosyl)imidazole-4-carboxamido]succinate = 5-amino-1-(5-phospho-beta-D-ribosyl)imidazole-4-carboxamide + fumarate [RHEA:23920]
  N(6)-(1,2-dicarboxyethyl)-AMP = fumarate + AMP [RHEA:16853]

Sub-pathway: formate from 10-formyl-5,6,7,8-tetrahydrofolate
Step 1 of 1: formyltetrahydrofolate deformylase (EC 3.5.1.10). Genes: purU (SAMEA4384070_02753, A0A240C3A6)
  (6R)-10-formyltetrahydrofolate + H2O = (6S)-5,6,7,8-tetrahydrofolate + formate + H(+) [RHEA:19833]
